# Protein homeostasis > ubiquitin-proteasome system > ubiquitin-fold protein conjugation > Cullin-based ubiquitylation complexes > CUL3-BTB E3 ubiquitin ligase complexes > BTB/POZ substrate adaptor activities > substrate adaptor (BPM)

Organism: Trochodendron aralioides
Source: MapMan bin assignment (PLAZA 5.0)

Genes assigned to this bin (5):
TAR636G3518, TAR362G1116, TAR623G1349, TAR369G0361, TAR623G1660

Identifier: 19.2.2.8.2.2.6
Parent bin: Protein homeostasis > ubiquitin-proteasome system > ubiquitin-fold protein conjugation > Cullin-based ubiquitylation complexes > CUL3-BTB E3 ubiquitin ligase complexes > BTB/POZ substrate adaptor activities
